Propanoate metabolism - Intestinibacillus sp. NTUH-41-i26
KEGG pathway int00640
Organism: Intestinibacillus sp. NTUH-41-i26 (Prokaryotes > Bacteria > Clostridia > Intestinibacillus)
The steps and any description are KEGG's general ones. This genome's genes are matched to them by orthology.
Class: Metabolism > Carbohydrate metabolism

Reactions:
  Propanoyl-CoA <=> Propenoyl-CoA. Electron-transferring flavoprotein + Propanoyl-CoA <=> Reduced electron-transferring flavoprotein + Propenoyl-CoA (R04432, EC 1.3.8.1). Catalysed by butyryl-CoA dehydrogenase: RX717_01800, RX717_03470, RX717_03510, RX717_13140.
  Propanoyl phosphate <=> Propanoyl-CoA. Propanoyl-CoA + Orthophosphate <=> Propanoyl phosphate + CoA (R00921, EC 2.3.1.8). Catalysed by phosphate acetyltransferase: pta (RX717_01790), pta (RX717_06735).
  2-Oxobutanoate <=> Propanoyl-CoA. 2-Oxobutanoate + CoA <=> Propanoyl-CoA + Formate (R06987, EC 2.3.1.54). Catalysed by formate C-acetyltransferase: pflB (RX717_00785).
  Propanoate <=> Propanoyl-CoA. Acetyl-CoA + Propanoate <=> Acetate + Propanoyl-CoA (R00928, EC 2.8.3.1). Catalysed by propionate CoA-transferase: RX717_03925.
  Propanoate <=> Propanoyl phosphate. ATP + Propanoate <=> ADP + Propanoyl phosphate (R01353, EC 2.7.2.1). Catalysed by acetate kinase: RX717_14570.
  beta-Alanine <=> 3-Oxopropanoate. beta-Alanine + 2-Oxoglutarate <=> 3-Oxopropanoate + L-Glutamate (R00908, EC 2.6.1.19). Catalysed by 4-aminobutyrate aminotransferase: RX717_02740.
  Acetyl-CoA => Malonyl-CoA. ATP + Acetyl-CoA + HCO3- <=> ADP + Orthophosphate + Malonyl-CoA (R00742, EC 6.4.1.2). Catalysed by acetyl-CoA carboxylase, biotin carboxylase subunit: accC (RX717_02825); acetyl-CoA carboxylase carboxyl transferase subunit alpha: RX717_02835; acetyl-CoA carboxylase carboxyl transferase subunit beta: accD (RX717_02830); acetyl-CoA carboxylase biotin carboxyl carrier protein: accB (RX717_02815).
  2-Hydroxybutanoic acid <=> 2-Oxobutanoate. 2-Hydroxybutanoic acid + NAD+ <=> 2-Oxobutanoate + NADH + H+ (R01000, EC 1.1.1.27). Catalysed by L-lactate dehydrogenase: RX717_08260.
  Glycerone phosphate => Methylglyoxal. Glycerone phosphate <=> Methylglyoxal + Orthophosphate (R01016, EC 4.2.3.3). Catalysed by methylglyoxal synthase: RX717_04645.
  Hydroxyacetone => Propane-1,2-diol. Propane-1,2-diol + NAD+ <=> Hydroxyacetone + NADH + H+ (R10717, EC 1.1.1.6). Catalysed by glycerol dehydrogenase: RX717_00090, RX717_02025, RX717_04450.
  (S)-Lactaldehyde <=> Methylglyoxal. (S)-Lactaldehyde + NAD+ <=> Methylglyoxal + NADH + H+ (R10715, EC 1.1.1.6). Catalysed by glycerol dehydrogenase: RX717_00090, RX717_02025, RX717_04450.
  (S)-Lactate <=> Lactoyl-CoA. Lactoyl-CoA + Propanoate <=> (S)-Lactate + Propanoyl-CoA (R01449, EC 2.8.3.1). Catalysed by propionate CoA-transferase: RX717_03925.
